Organism: Lotus japonicus
Source: MapMan bin assignment (PLAZA 5.0)

Anthranilate synthase heterodimer (3):
Lj5g0024279, Lj2g0017484, Lj6g0016243

Anthranilate phosphoribosyltransferase (1):
Lj1g0000906

Phosphoribosyanthranilate isomerase (2):
Lj1g0010131 Lj6g0010776

Indole-3-glycerol phosphate synthase (1):
LjContig00357g0014369

Synthase heterodimer (3):
Lj6g0013122, Lj1g0002030, Lj6g0005690

MapMan bin: Amino acid metabolism > biosynthesis > shikimate family > tryptophan
Identifier: 4.1.5.3
Parent bin: Amino acid metabolism > biosynthesis > shikimate family
Child terms with annotated genes: Amino acid metabolism > biosynthesis > shikimate family > tryptophan > anthranilate synthase heterodimer (3); Amino acid metabolism > biosynthesis > shikimate family > tryptophan > anthranilate phosphoribosyltransferase (1); Amino acid metabolism > biosynthesis > shikimate family > tryptophan > phosphoribosyanthranilate isomerase (2); Amino acid metabolism > biosynthesis > shikimate family > tryptophan > indole-3-glycerol phosphate synthase (1); Amino acid metabolism > biosynthesis > shikimate family > tryptophan > tryptophan synthase heterodimer (3)
